Pathway: Folate transport and metabolism - Salicibibacter kimchii
KEGG pathway rue04981
Organism: Salicibibacter kimchii (Prokaryotes > Bacteria > Bacilli > Salicibibacter)
Projected from a reference pathway through KEGG orthologs, so not all of it need apply to this organism.
Only part of this genome's gene assignments is listed here.
Class: Organismal Systems > Digestive system

Genes:
  DT065_09070: dihydrofolate reductase [K00287; EC 1.5.1.3]
  DT065_09075: thymidylate synthase [K00560; EC 2.1.1.45]
  DT065_10395: serine hydroxymethyltransferase [K00600; EC 2.1.2.1]
  DT065_00955: 5-formyltetrahydrofolate cyclo-ligase [K01934; EC 6.3.3.2]
  DT065_17230: 5-formyltetrahydrofolate cyclo-ligase [K01934; EC 6.3.3.2]
